Pathway: Nitrogen metabolism - Citrobacter braakii
KEGG pathway cbra00910
Organism: Citrobacter braakii (Prokaryotes > Bacteria > Enterobacteria > Citrobacter)
Derived from the reference map by orthology, which does not show that the pathway is active here.
Class: Metabolism > Energy metabolism

The biological process of the nitrogen cycle is a complex interplay among many microorganisms catalyzing different reactions, where nitrogen is found in various oxidation states ranging from +5 in nitrate to -3 in ammonia. The core nitrogen cycle involves four reduction pathways and two oxidation pathways. Nitrogen fixation is the process of reducing atmospheric molecular nitrogen to ammonia, a biologically useful reduced form incorporated into amino acids and other vital compounds. The ability of fixing atmospheric nitrogen by the nitrogenase enzyme complex is present in restricted prokaryotes (diazotrophs). The other reduction pathways are assimilatory nitrate reduction and dissimilatory nitrate reduction both for conversion to ammonia, and denitrification. Denitrification is a respiration in which nitrate or nitrite is reduced as a terminal electron acceptor under low oxygen or anoxic conditions, producing gaseous nitrogen compounds (N2, NO and N2O) to the atmosphere. The two oxidation pathways are nitrification and anaerobic ammonium oxidation (anammox). Nitrification is the oxidation of ammonia (NH3) with oxygen into nitrite followed by the oxidation of nitrite into nitrate. The first step is performed by ammonia-oxidizing microorganisms (e.g., Nitrosomonas and Nitrosococcus) and the second step by nitrite-oxidizing microorganisms (e.g., Nitrobacter). Anammox is a biochemical process of oxidizing ammonium (NH4+) into dinitrogen gas (N2) using nitrite as an electron acceptor. It occurs in the anammoxosome, a membrane bound compartment inside the cytoplasm, of anammox bacteria (e.g., Planctomycetes).

Dissimilatory nitrate reduction, nitrate => ammonia (module M00530, complete in this genome)
1) Nitrate => Nitrite. Nitrite + Acceptor + H2O <=> Nitrate + Reduced acceptor (R00798, EC 1.7.99.-). Catalysed by nitrate reductase / nitrite oxidoreductase, alpha subunit: A6J81_04430, A6J81_05880; nitrate reductase / nitrite oxidoreductase, beta subunit: narH (A6J81_04435), narH (A6J81_05875); assimilatory nitrate reductase catalytic subunit: A6J81_05910; nitrate reductase gamma subunit: narI (A6J81_04445), narI (A6J81_05865); nitrate reductase (cytochrome): A6J81_25085; nitrate reductase (cytochrome), electron transfer subunit: napB (A6J81_25100). Alternatively: Nitrate + Hydroquinone <=> Nitrite + Quinone + H2O (R09497, EC 1.7.5.1). Catalysed by nitrate reductase / nitrite oxidoreductase, alpha subunit: A6J81_04430, A6J81_05880; nitrate reductase / nitrite oxidoreductase, beta subunit: narH; nitrate reductase gamma subunit: narI. Alternatively: 2 Ferrocytochrome + Nitrate <=> 2 Ferricytochrome + Nitrite + H2O (R03071, EC 1.9.6.1). Catalysed by nitrate reductase (cytochrome): A6J81_25085.
2) Nitrite => Ammonia. Ammonia + 3 NAD+ + 2 H2O <=> Nitrite + 3 NADH + 3 H+ (R00787, EC 1.7.1.15, 1.7.1.4). Catalysed by nitrite reductase [NAD(P)H]: nirD (A6J81_05915); nitrite reductase (NADH) large subunit: A6J81_19065; nitrite reductase (NADH) small subunit: nirD (A6J81_19060). Alternatively: Ammonia + 2 H2O + 6 Ferricytochrome c <=> Nitrite + 6 Ferrocytochrome c + 6 H+ (R05712, EC 1.7.2.2). Catalysed by nitrite reductase (cytochrome c-552): nrfA (A6J81_15215).

Further reactions
  Nitrite => Ammonia. Ammonia + 3 NADP+ + 2 H2O <=> Nitrite + 3 NADPH + 3 H+ (R00789, EC 1.7.1.4). Catalysed by nitrite reductase [NAD(P)H]: nirD.
  Carbamoyl phosphate => Carbamate. ATP + Carbamate <=> ADP + Carbamoyl phosphate (R01395, EC 2.7.2.2). Catalysed by carbamate kinase: A6J81_10530, arcC (A6J81_14075), A6J81_21770.
  Ammonia => L-Glutamine. ATP + L-Glutamate + Ammonia <=> ADP + Orthophosphate + L-Glutamine (R00253, EC 6.3.1.2). Catalysed by glutamine synthetase: glnA (A6J81_16450).
  L-Glutamate <=> Ammonia. L-Glutamate + NAD+ + H2O <=> 2-Oxoglutarate + Ammonia + NADH + H+ (R00243, EC 1.4.1.3). Catalysed by glutamate dehydrogenase (NAD(P)+): A6J81_06185.
  L-Glutamate <=> Ammonia. L-Glutamate + NADP+ + H2O <=> 2-Oxoglutarate + Ammonia + NADPH + H+ (R00248, EC 1.4.1.13, 1.4.1.3, 1.4.1.4). Catalysed by glutamate dehydrogenase (NAD(P)+): A6J81_06185; glutamate dehydrogenase (NADP+): A6J81_02590; glutamate synthase (NADPH) large chain: A6J81_19795; glutamate synthase (NADPH) small chain: A6J81_19790.
  L-Glutamine => L-Glutamate. 2 L-Glutamate + NADP+ <=> L-Glutamine + 2-Oxoglutarate + NADPH + H+ (R00114, EC 1.4.1.13). Catalysed by glutamate synthase (NADPH) large chain: A6J81_19795; glutamate synthase (NADPH) small chain: A6J81_19790.
  CO2 => HCO3-. HCO3- + H+ <=> CO2 + H2O (R10092, EC 4.2.1.1). Catalysed by carbonic anhydrase: A6J81_12740, A6J81_23075.
  Hydroxylamine => Ammonia. Ammonia + NAD+ + H2O <=> Hydroxylamine + NADH + H+ (R00143, EC 1.7.99.1). Catalysed by hydroxylamine reductase: A6J81_00625.

Other genes on the map
  A6J81_04425: NarK family nitrate/nitrite MFS transporter [K02575]
  A6J81_05885: NarK family nitrate/nitrite MFS transporter [K02575]
  A6J81_05930: nitrate ABC transporter substrate-binding protein [K15576]
  ntrB (A6J81_05925): nitrate ABC transporter, permease protein [K15577]
  A6J81_05920: ABC transporter ATP-binding protein [K15578; EC 7.3.2.4]

Compounds on the reference map, across all species
Oxygen; CO2; Ammonia; L-Glutamate; Formate; L-Glutamine; Nitrite; Carbamoyl phosphate; Hydroxylamine; Nitrate; HCO3-; Formamide; Nitric oxide; Nitrogen; Nitrile; Nitrous oxide; Cyanate; Carbamate; Hydrazine; Nitroalkane

Modules complete in this genome
  Assimilatory nitrate reduction, nitrate => ammonia (M00531)
  Dissimilatory nitrate reduction, nitrate => ammonia (M00530)

Related pathways
  Arginine biosynthesis; Alanine, aspartate and glutamate metabolism; Cyanoamino acid metabolism; Glyoxylate and dicarboxylate metabolism; Methane metabolism
